MapMan bin: Secondary metabolism
Species: Schrenkiella parvula
Database: MapMan bin assignment (PLAZA 5.0)
Identifier: 9
Child terms with annotated genes: Secondary metabolism > terpenoids (77); Secondary metabolism > phenolics (49); Secondary metabolism > betaines (3)

Secondary metabolism > terpenoids (77):
Sp7g13340, Sp1g07210, Sp7g14110, Sp2g03390, Sp7g17870, Sp5g34010, Sp7g32430, Sp7g23740, SpUn0134_0020, Sp5g22010, Sp1g05550, Sp1g27630, Sp5g14560, Sp7g35410, Sp5g34000, Sp3g08510, Sp3g19540, Sp3g01810, Sp6g32220, Sp5g14640, Sp3g12790, Sp6g22170, Sp2g05160, Sp3g25300, SpUn0011_0010,
Sp1g09530, Sp2g20670, Sp2g12470, Sp2g15060, Sp5g00060, Sp6g18740, Sp4g21060, Sp6g14770, Sp2g12420, Sp7g17010, Sp6g05630, Sp3g32110, Sp3g03690, Sp1g24290, Sp7g32440, Sp4g02740, Sp1g39450, Sp7g13820, Sp4g01850, Sp5g33580, Sp1g27490, Sp2g23160, Sp2g29640, Sp4g08430, Sp3g12810,
Sp3g18190, Sp3g18170, Sp7g32140, Sp2g00720, SpUn0078_0010, Sp3g12820, Sp7g34470, Sp5g09190, Sp2g23170, Sp7g12070, Sp1g22160, Sp6g26590, Sp2g18600, Sp3g12800, Sp7g10790, Sp5g08150, Sp7g37320, Sp2g13750, SpUn0057_0010, Sp5g31650, Sp2g03400, SpUn0042_0010, Sp6g27750, Sp2g25950, Sp5g33990,
Sp2g09440, Sp6g27000

Secondary metabolism > phenolics (49):
Sp5g10980, Sp7g20950, Sp7g31860, Sp5g20460, Sp4g13040, Sp4g13030, Sp2g18980, Sp1g24880, Sp7g31880, Sp2g02830, Sp3g19240, Sp4g16320, Sp3g08610, Sp1g05310, Sp2g26670, Sp2g07460, Sp4g26210, Sp3g28740, SpUn0788_0010, Sp3g19250, Sp6g37560, Sp6g35980, Sp4g15450, Sp5g19590, Sp5g35380,
Sp1g03560, Sp5g03240, Sp2g30475, Sp6g27110, Sp1g13980, Sp1g40940, Sp5g07300, Sp4g04240, Sp5g29080, Sp6g34220, Sp2g26690, Sp5g09080, Sp6g30070, Sp2g22820, Sp1g30640, Sp2g19270, Sp6g34960, Sp2g26680, Sp7g31870, Sp5g16270, Sp1g38320, Sp1g20830, Sp3g19230, Sp4g19350

Secondary metabolism > betaines (3):
Sp5g13870, Sp7g27700, Sp5g30060
